Nitrogen metabolism in Chlorobium luteolum DSM 273
Subsystem of EMBL GEMs Chlorobium luteolum DSM 273, a genome-scale metabolic model of Chlorobium luteolum DSM 273. It holds 6 reactions and 5 genes.
The model file names no subsystems; reactions are grouped by the subsystem or pathway that their identifiers have in BiGG, VMH, KEGG or MetaCyc, so a group may be only a fragment of its pathway.

1. Agmatine deaminase (AGMDA), EC 3.5.3.12
   Agmatine + H2O -> H+ + Ammonium + N-Carbamoylputrescine  (cytosol)
   Genes: WP_011358241.1

2. N-carbamoylputrescine amidohydrolase (CBPAH)
   2 H+ + 2 H2O + N-Carbamoylputrescine -> Bicarbonate + Ammonium + Putrescine  (cytosol)
   Genes: WP_011358243.1

3. GLYCL 2 (GLYCL_2), EC 2.1.2.10
   CO2 + 5,10-Methylenetetrahydrofolate + NADH + Ammonium -> Glycine + NAD+ + 5,6,7,8-Tetrahydrofolate  (cytosol)
   Genes: WP_011357159.1

4. Nitric oxide reductase (rubredoxin) (NORRDX)
   2 H+ + 2 Nitric oxide + 2 Rubredoxin reduced -> H2O + Nitrous oxide + 2 Rubredoxin oxidized  (cytosol)
   Genes: WP_011356772.1 and WP_041464217.1

5. Nitrous oxide reductase (nadh) (N2OR), EC 1.7.99.6
   H+ + Nitrous oxide + NADH -> H2O + NAD+ + Nitrogen  (cytosol)

6. Nitrite Reductase (Ubiquinole-8, periplasm) (NTRIR3pp)
   3 Ubiquinol-8 [cytosol] + 2 H+ [periplasm] + Nitrite [periplasm] -> 3 Ubiquinone-8 [cytosol] + 2 H2O [periplasm] + Ammonium [periplasm]

Genes: WP_011358241.1, WP_011358243.1, WP_011357159.1, WP_011356772.1, WP_041464217.1